L-histidine biosynthesis in Tritonibacter aquimaris

Class: Amino-acid biosynthesis. Proteins placed by automatic annotation (unreviewed entries).

Sub-pathway: L-histidine from 5-phospho-alpha-D-ribose 1-diphosphate
Step 1 of 9: ATP phosphoribosyltransferase (EC 2.4.2.17). Genes: GG681_16910 (A0A844AWQ8)
  1-(5-phospho-beta-D-ribosyl)-ATP + diphosphate = 5-phospho-alpha-D-ribose 1-diphosphate + ATP [RHEA:18473]
Step 2 of 9: phosphoribosyl-ATP diphosphatase (EC 3.6.1.31). Genes: hisE (GG681_12285, A0A844AR33)
  1-(5-phospho-beta-D-ribosyl)-ATP + H2O = 1-(5-phospho-beta-D-ribosyl)-5'-AMP + diphosphate + H(+) [RHEA:22828]
Step 3 of 9: phosphoribosyl-AMP cyclohydrolase (EC 3.5.4.19); phosphoribosyl-ATP diphosphatase (EC 3.6.1.31). Genes: hisI (GG681_01775, A0A844AJV3)
  1-(5-phospho-beta-D-ribosyl)-5'-AMP + H2O = 1-(5-phospho-beta-D-ribosyl)-5-[(5-phospho-beta-D-ribosylamino)methylideneamino]imidazole-4-carboxamide [RHEA:20049]
  1-(5-phospho-beta-D-ribosyl)-ATP + H2O = 1-(5-phospho-beta-D-ribosyl)-5'-AMP + diphosphate + H(+) [RHEA:22828]
Step 4 of 9: 1-(5-phosphoribosyl)-5-[(5-phosphoribosylamino)methylideneamino]imidazole-4-carboxamide isomerase (EC 5.3.1.16). Genes: hisA (GG681_12300, A0A844B210)
  1-(5-phospho-beta-D-ribosyl)-5-[(5-phospho-beta-D-ribosylamino)methylideneamino]imidazole-4-carboxamide = 5-[(5-phospho-1-deoxy-D-ribulos-1-ylimino)methylamino]-1-(5-phospho-beta-D-ribosyl)imidazole-4-carboxamide [RHEA:15469]
Step 5 of 9: imidazole glycerol-phosphate synthase (EC 4.3.2.10). Genes: hisF (GG681_12290, A0A844AYK4)
  5-[(5-phospho-1-deoxy-D-ribulos-1-ylimino)methylamino]-1-(5-phospho-beta-D-ribosyl)imidazole-4-carboxamide + L-glutamine = D-erythro-1-(imidazol-4-yl)glycerol 3-phosphate + 5-amino-1-(5-phospho-beta-D-ribosyl)imidazole-4-carboxamide + L-glutamate + H(+) [RHEA:24793]
Step 5 of 9: imidazole glycerol-phosphate synthase (EC 4.3.2.10); glutaminase (EC 3.5.1.2). Genes: hisH (GG681_12320, A0A844AMB3)
  5-[(5-phospho-1-deoxy-D-ribulos-1-ylimino)methylamino]-1-(5-phospho-beta-D-ribosyl)imidazole-4-carboxamide + L-glutamine = D-erythro-1-(imidazol-4-yl)glycerol 3-phosphate + 5-amino-1-(5-phospho-beta-D-ribosyl)imidazole-4-carboxamide + L-glutamate + H(+) [RHEA:24793]
  L-glutamine + H2O = L-glutamate + NH4(+) [RHEA:15889]
Step 6 of 9: imidazoleglycerol-phosphate dehydratase (EC 4.2.1.19). Genes: hisB (GG681_12325, A0A844AZT8)
  D-erythro-1-(imidazol-4-yl)glycerol 3-phosphate = 3-(imidazol-4-yl)-2-oxopropyl phosphate + H2O [RHEA:11040]
Step 7 of 9: histidinol-phosphate transaminase (EC 2.6.1.9). Genes: hisC (GG681_17005, A0A844B4P7)
  L-histidinol phosphate + 2-oxoglutarate = 3-(imidazol-4-yl)-2-oxopropyl phosphate + L-glutamate [RHEA:23744]
Step 8 of 9: histidinol-phosphatase (EC 3.1.3.15). Genes: hisN (GG681_09145, A0A844B080)
  L-histidinol phosphate + H2O = L-histidinol + phosphate [RHEA:14465]
Step 9 of 9: histidinol dehydrogenase (EC 1.1.1.23). Genes: hisD (GG681_15515, A0A844ASI4)
  L-histidinol + 2 NAD(+) + H2O = L-histidine + 2 NADH + 3 H(+) [RHEA:20641]
